Carbohydrate-active enzymes of one genome, by CAZy family (locus or protein name [GenBank protein]).
Glycoside Hydrolases (GH) in 23 proteins; GlycosylTransferases (GT) in 39 proteins; Carbohydrate Esterases (CE) in 3 proteins; Carbohydrate-Binding Modules (CBM) in 3 proteins

GH3 (1): TQ29_07645 [ALG90084.1]
GH13 (2): TQ29_13560 [ALG91022.1]; TQ29_19365 [ALG92384.1]
GH23 (12): TQ29_19490 [ALG92397.1]; TQ29_07150 [ALG90009.1]; TQ29_18990 [ALG92302.1]; TQ29_18600 [ALG92220.1]; TQ29_18580 [ALG92216.1]; TQ29_01575 [ALG89092.1]; TQ29_05420 [ALG89736.1]; TQ29_19465 [ALG92392.1]; TQ29_19010 [ALG92306.1]; TQ29_20085 [ALG92497.1]; TQ29_20105 [ALG92501.1]; TQ29_08485 [ALG90219.1]
GH102 (1): TQ29_00140 [ALG88861.1]
GH103 (2): TQ29_01630 [ALG89102.1]; TQ29_01175 [ALG89024.1]
GH108 (1): TQ29_10695 [ALG90571.1]
GH186 (1): TQ29_09670 [ALG90419.1]
GHnc (3): TQ29_16885 [ALG91560.1]; TQ29_08180 [ALG90163.1]; TQ29_06740 [ALG89950.1]
GT2 (11): TQ29_00675 [ALG91710.1]; TQ29_17390 [ALG91641.1]; TQ29_06690 [ALG89942.1]; TQ29_17115 (fragment) [ALG91594.1]; TQ29_17375 [ALG91638.1]; TQ29_00465 [ALG88917.1]; TQ29_09660 [ALG90417.1]; TQ29_05055 [ALG89671.1]; TQ29_17355 [ALG91636.1]; TQ29_11775 [ALG91957.1]; TQ29_05050 [ALG89670.1]
GT4 (7): TQ29_05080 [ALG89674.1]; TQ29_13755 [ALG91051.1]; TQ29_00730 [ALG91712.1]; TQ29_02265 [ALG89210.1]; TQ29_00480 [ALG91702.1]; TQ29_13740 [ALG91048.1]; TQ29_13730 [ALG91046.1]
GT8 (1): TQ29_08385 [ALG90202.1]
GT14 (2): TQ29_00490 [ALG88921.1]; TQ29_13940 [ALG91082.1]
GT19 (1): TQ29_08585 [ALG90237.1]
GT20 (2): TQ29_19330 (fragment) [ALG92357.1]; TQ29_03615 [ALG89436.1]
GT28 (1): TQ29_06005 [ALG89828.1]
GT30 (1): TQ29_17040 [ALG91585.1]
GT45 (1): TQ29_06695 [ALG89943.1]
GT51 (3): TQ29_10900 [ALG90607.1]; TQ29_01535 [ALG89085.1]; TQ29_00640 [ALG91707.1]
GT81 (1): TQ29_04095 [ALG89517.1]
GT83 (1): TQ29_02690 [ALG89278.1]
GT107+GT107 (1): TQ29_13410 [ALG90998.1]
GT119 (2): TQ29_10095 [ALG90482.1]; TQ29_06000 [ALG89827.1]
GT121 (1): TQ29_13760 [ALG91052.1]
GTnc (3): TQ29_06620 [ALG89931.1]; TQ29_06630 [ALG89933.1]; TQ29_08065 [ALG90144.1]
CE4 (2): TQ29_11635 [ALG90718.1]; TQ29_13625 [ALG91032.1]
CE11 (1): TQ29_06060 [ALG91826.1]
CBM50 (3): TQ29_04470 [ALG89577.1]; TQ29_06495 [ALG91835.1]; TQ29_07405 [ALG90046.1]

Name of this entry: Actibacterium sp. EMB200-NS6.